One subsystem of Gut microbiome atlas model msp_0068, a genome-scale metabolic model of [Eubacterium] rectale (metagenomic species pangenome msp_0068): 4 reactions.
The model file names no subsystems; reactions are grouped by the subsystem or pathway that their identifiers have in BiGG, VMH, KEGG or MetaCyc, so a group may be only a fragment of its pathway.

reaction | equation | compartment | EC | gene rule | PMID
L-Alanine racemase | L-Alanine <=> D-Alanine | cytosol | 5.1.1.1 | - | -
D-Alanine:2-oxoglutarate aminotransferase | 2-Oxoglutarate + D-Alanine <=> Pyruvate + D-Glutamate | cytosol | 2.6.1.21 | - | -
D-AlanineD-Alanine ligase (ADP-forming) | ATP + 2 D-Alanine => ADP + Phosphate + H+ + Ala-Ala | cytosol | 6.3.2.4 | - | -
D-Alanine:poly(ribitol phosphate) ligase (AMP-forming) | ATP + D-Alanine + (Ribitol phosphate)n <=> PPi + AMP + O-D-Alanyl-poly(ribitol phosphate) | cytosol | 6.1.1.13 | - | -

Subsystem: D-Alanine metabolism